MapMan bin: Carbohydrate metabolism > starch metabolism > degradation > maltose metabolism > cytosolic alpha-glucan phosphorylase
Species: Micromonas commoda
Database: MapMan bin assignment (PLAZA 5.0)
Identifier: 3.2.3.5.2
Parent bin: Carbohydrate metabolism > starch metabolism > degradation > maltose metabolism

Genes assigned to this bin (2):
- MCO02G349
- MCO03G482
